# Autophagy - animal - Molothrus ater (brown-headed cowbird)
KEGG pathway mate04140
Organism: Molothrus ater (brown-headed cowbird) (Eukaryotes > Animals > Birds > Passeriformes)
Genes are placed on KEGG's reference pathway by orthology. The organism may not use every step.
Only part of this genome's gene assignments is listed here.
Class: Cellular Processes > Transport and catabolism

Interactions and regulation (reference wiring, genes placed by orthology):
Key: -> activation, -| inhibition, => induced expression, =| repressed expression, --- binding, -+- dissociation, ..> indirect effect, -/- lost interaction, ... state change.
the complex of IGF1R + INS -> IRS1
the complex of IGF1R + INS -> KRAS group (KRAS, NRAS, MRAS, RRAS2) (indirect effect)
IRS1 -> PIK3CA group (PIK3CA, PIK3CB, PIK3CD, PIK3R3, PIK3R2, PIK3R1)
PIK3CA group -> Phosphatidylinositol-3,4,5-trisphosphate (phosphorylation)
Phosphatidylinositol-3,4,5-trisphosphate -> PDPK1
PDPK1 -> AKT3/AKT1 (phosphorylation)
AKT3/AKT1 -| the complex of TSC2 + TSC1 (phosphorylation)
the complex of TSC2 + TSC1 -| RHEB
RHEB -> the complex of DEPTOR/118694404 [DEPTOR] + MTOR + MLST8
the complex of DEPTOR/118694404 [DEPTOR] + MTOR + MLST8 -> IGBP1; RPS6KB2/RPS6KB1
the complex of DEPTOR/118694404 [DEPTOR] + MTOR + MLST8 -| ULK1/ULK2; ATG13 (phosphorylation)
RPS6KB2/RPS6KB1 -| IRS1 (indirect effect)
IGBP1 -> 118686201 [PPP2C]/118700263 [PPP2C]
118686201 [PPP2C]/118700263 [PPP2C] -| ULK1/ULK2 (dephosphorylation)
ULK1/ULK2 -> ATG2B; RB1CC1; ATG13; BECN1; SMCR8 (phosphorylation)
ULK1/ULK2 -> ATG14
ULK1/ULK2 --- ATG101
ATG13 -> ATG9B/ATG9A; ATG14; VMP1
ATG13 --- RB1CC1; ATG101
RB1CC1 -> ATG16L1
VMP1 -> BECN1
BECN1 -> NRBF2; PIK3C3
NRBF2 -> PIK3C3
PIK3C3 -> 1-Phosphatidyl-D-myo-inositol (phosphorylation)
ATG14 -> NRBF2
ATG14 --- BECN1
ATG2B --- WIPI2/WIPI1/WDR45B
WIPI2/WIPI1/WDR45B -> ATG16L1
KRAS group -> PDPK1 (indirect effect)
KRAS group -> RAF1
RAF1 -> MAP2K1/MAP2K2 (phosphorylation)
MAP2K1/MAP2K2 -> MAPK1 (phosphorylation)
MAPK1 -> the complex of TSC2 + TSC1 (phosphorylation)
PTEN -| Phosphatidylinositol-3,4,5-trisphosphate (dephosphorylation)
DEPTOR/118694404 [DEPTOR] -| MTOR
the complex of TBK1 + TANK -> SMCR8 (phosphorylation)
the complex of C9orf72 + WDR41 + SMCR8 -> RAB8A
RAB8A --- GDP
C9orf72 --- ULK1/ULK2; ATG13; RB1CC1
RAB8A --- GTP
RAB8A -> SQSTM1
HIF1A -> BNIP3 (indirect effect)
BNIP3 -| RHEB; the complex of BCL2 + BCL2L1
the complex of BCL2 + BCL2L1 -| BECN1
PRKCD -> MAPK10/MAPK8/MAPK9
MAPK10/MAPK8/MAPK9 -| the complex of BCL2 + BCL2L1 (phosphorylation)
the complex of 118698778 [RRAGA_B] + RRAGD/RRAGC -> the complex of DEPTOR/118694404 [DEPTOR] + MTOR + MLST8
MLST8 --- MTOR
STK11 -> PRKAA2/PRKAA1 (phosphorylation)
PRKAA2/PRKAA1 -> the complex of TSC2 + TSC1 (phosphorylation)
CAMKK2 -> PRKAA2/PRKAA1 (phosphorylation)
MAP3K7 -> PRKAA2/PRKAA1 (phosphorylation)
PRKACB -| PRKAA2/PRKAA1; ULK1/ULK2; ATG13; GABARAPL2 group (GABARAPL2, GABARAPL1, MAP1LC3B, MAP1LC3A) (phosphorylation)
ITPR1 -| BECN1
TRAF6 -> ULK1/ULK2 (ubiquitination)
TP53INP2 -> VMP1; GABARAPL2 group
STX17 -> ATG14
SUPT20H -> ATG9B/ATG9A
SH3GLB1 -> UVRAG; ATG9B/ATG9A
UVRAG -| ATG14 (indirect effect)
UVRAG -> RUBCN; BECN1
RUBCN -| PIK3C3 (indirect effect)
ERN2/ERN1 -> MAPK10/MAPK8/MAPK9 (indirect effect)
EIF2AK3 phosphorylates EIF2S1
EIF2AK4 phosphorylates EIF2S1
DAPK3/DAPK1/118696097 [DAPK] -> BECN1 (phosphorylation)
HMGB1 -> BECN1
PIK3R4 -> PIK3C3
MTMR3/MTMR4 -| 1-Phosphatidyl-1D-myo-inositol 3-phosphate (dephosphorylation)
1-Phosphatidyl-1D-myo-inositol 3-phosphate -> WIPI2/WIPI1/WDR45B; ZFYVE1
MTMR14 -| 1-Phosphatidyl-1D-myo-inositol 3-phosphate (dephosphorylation)
ATG7 -> GABARAPL2 group
ATG16L1 --- ATG5
RAB33B -> ATG16L1
the complex of ATG5 + ATG16L1 -> ATG3
the complex of ATG5 + ATG16L1 -> GABARAPL2 group (indirect effect)
ATG3 -> GABARAPL2 group
PRKCQ -> GABARAPL2 group (indirect effect)
ATG4C/ATG4B/ATG4A -> GABARAPL2 group
CFLAR -| ATG3
Phosphatidylethanolamine --- GABARAPL2 group
GABARAPL2 group --- SQSTM1 group (SQSTM1, OPTN, TAX1BP1, WDFY3)
SQSTM1 group --- UBA52 group (UBA52, RPS27A, UBC, 118693024 [UBB_C])
STX17 --- SNAP29
SNAP29 --- VAMP8
YKT6 --- SNAP29
GABARAPL2 group --- EPG5; PLEKHM1; VPS11 group (VPS11, VPS16, VPS18, VPS33A, VPS39, VPS41); BIRC6; GORASP2/GORASP1
EPG5 --- RAB7A/RAB7B
GORASP2/GORASP1 --- LAMP1/LAMP2
VPS11 group --- RAB7A/RAB7B
PLEKHM1 --- RAB7A/RAB7B

Genes:
PIK3C3 (118699213): phosphatidylinositol 3-kinase [K00914; EC 2.7.1.137]
PIK3CA (118689933): phosphatidylinositol-4,5-bisphosphate 3-kinase catalytic subunit alpha/beta/delta [K00922; EC 2.7.1.153]
PIK3CB (118690343): phosphatidylinositol-4,5-bisphosphate 3-kinase catalytic subunit alpha/beta/delta [K00922; EC 2.7.1.153]
PIK3CD (118694961): phosphatidylinositol-4,5-bisphosphate 3-kinase catalytic subunit alpha/beta/delta [K00922; EC 2.7.1.153]
PTEN (118688108): phosphatidylinositol-3,4,5-trisphosphate 3-phosphatase and dual-specificity protein phosphatase PTEN [K01110; EC 3.1.3.16, 3.1.3.48, 3.1.3.67]
CTSB (118684786): cathepsin B [K01363; EC 3.4.22.1]
CTSL (118699355): cathepsin L [K01365; EC 3.4.22.15]
BCL2 (118701907): apoptosis regulator Bcl-2 [K02161]
PIK3R3 (118689843): phosphoinositide-3-kinase regulatory subunit alpha/beta/delta [K02649]
PIK3R2 (118697111): phosphoinositide-3-kinase regulatory subunit alpha/beta/delta [K02649]
PIK3R1 (118699090): phosphoinositide-3-kinase regulatory subunit alpha/beta/delta [K02649]
UBA52 (118696968): ubiquitin-large subunit ribosomal protein L40e [K02927]
RPS27A (118684996): ubiquitin-small subunit ribosomal protein S27Ae [K02977]
TRAF6 (118686879): TNF receptor-associated factor 6 [K03175; EC 2.3.2.27]
EIF2S1 (118687315): translation initiation factor 2 subunit 1 [K03237]
PRKACB (118689335): protein kinase A [K04345; EC 2.7.11.11]
RAF1 (118700318): RAF proto-oncogene serine/threonine-protein kinase [K04366; EC 2.7.11.1]
MAP2K1 (118690577): mitogen-activated protein kinase kinase 1 [K04368; EC 2.7.12.2]
MAP2K2 (118697011): mitogen-activated protein kinase kinase 2 [K04369; EC 2.7.12.2]
MAPK1 (118692997): mitogen-activated protein kinase 1/3 [K04371; EC 2.7.11.24]
118686201: serine/threonine-protein phosphatase 2A catalytic subunit alpha isoform [K04382; EC 3.1.3.16]
118700263: serine/threonine-protein phosphatase 2A catalytic subunit alpha isoform [K04382; EC 3.1.3.16]
MAP3K7 (118685353): mitogen-activated protein kinase kinase kinase 7 [K04427; EC 2.7.11.25]
MAPK10 (118685805): mitogen-activated protein kinase 8/9/10 (c-Jun N-terminal kinase) [K04440; EC 2.7.11.24]
MAPK8 (118688103): mitogen-activated protein kinase 8/9/10 (c-Jun N-terminal kinase) [K04440; EC 2.7.11.24]
MAPK9 (118691929): mitogen-activated protein kinase 8/9/10 (c-Jun N-terminal kinase) [K04440; EC 2.7.11.24]
AKT3 (118685737): RAC serine/threonine-protein kinase [K04456; EC 2.7.11.1]
AKT1 (118687099): RAC serine/threonine-protein kinase [K04456; EC 2.7.11.1]
INS (118687761): insulin [K04526]
BCL2L1 (118694474): Bcl-2-like 1 (apoptosis regulator Bcl-X) [K04570]
RPS6KB2 (118687622): ribosomal protein S6 kinase beta [K04688; EC 2.7.11.1]
RPS6KB1 (118694011): ribosomal protein S6 kinase beta [K04688; EC 2.7.11.1]
CFLAR (118688944): CASP8 and FADD-like apoptosis regulator [K04724]
ITPR1 (118691669): inositol 1,4,5-triphosphate receptor type 1 [K04958]
IGF1R (118690548): insulin-like growth factor 1 receptor [K05087; EC 2.7.10.1]
TBK1 (118698137): TANK-binding kinase 1 [K05410; EC 2.7.11.10]
PRKCD (118691538): novel protein kinase C delta type [K06068; EC 2.7.11.13]
PDPK1 (118692748): 3-phosphoinositide dependent protein kinase-1 [K06276; EC 2.7.11.1]
LAMP1 (118691725): lysosomal-associated membrane protein 1/2 [K06528]
LAMP2 (118698571): lysosomal-associated membrane protein 1/2 [K06528]
PRKAA2 (118689408): 5'-AMP-activated protein kinase, catalytic alpha subunit [K07198; EC 2.7.11.31]
PRKAA1 (118699411): 5'-AMP-activated protein kinase, catalytic alpha subunit [K07198; EC 2.7.11.31]
MTOR (118694871): serine/threonine-protein kinase mTOR [K07203; EC 2.7.11.1]
TSC1 (118693303): tuberous sclerosis 1 [K07206]
TSC2 (118692453): tuberous sclerosis 2 [K07207]
RHEB (118701805): Ras homolog enriched in brain [K07208]
STK11 (118697172): serine/threonine-protein kinase 11 [K07298; EC 2.7.11.1]
CAMKK2 (118692896): calcium/calmodulin-dependent protein kinase kinase 2 [K07359; EC 2.7.11.17]
KRAS (118700493): GTPase KRas [K07827]
NRAS (118696345): GTPase NRas [K07828]
RRAS2 (118687737): Ras-related protein R-Ras2 [K07830]
MRAS (118688770): Ras-related protein M-Ras [K07831]
RAB7A (118691609): Ras-related protein Rab-7A [K07897; EC 3.6.5.2]
RAB7B (118696325): Ras-related protein Rab-7B [K07898]
RAB8A (118697026): Ras-related protein Rab-8A [K07901]
RAB33B (118700281): Ras-related protein Rab-33B [K07920]
MLST8 (118692676): target of rapamycin complex subunit LST8 [K08266]
HIF1A (118686881): hypoxia-inducible factor 1 alpha [K08268]
ULK2 (118694063): serine/threonine-protein kinase ULK2 [K08269; EC 2.7.11.1]
ATG13 (118686890): autophagy-related protein 13 [K08331]
PIK3R4 (118701627): phosphoinositide-3-kinase, regulatory subunit 4 [K08333; EC 2.7.11.1]
BECN1 (118696742): beclin [K08334]
ATG7 (118691768): ubiquitin-like modifier-activating enzyme ATG7 [K08337]
ATG5 (118684559): autophagy-related protein 5 [K08339]
GABARAPL2 (118691437): GABA(A) receptor-associated protein [K08341]
GABARAPL1 (118700451): GABA(A) receptor-associated protein [K08341]
ATG4C (118689614): cysteine protease ATG4 [K08342; EC 3.4.22.-]
ATG4B (118690282): cysteine protease ATG4 [K08342; EC 3.4.22.-]
ATG4A (118698627): cysteine protease ATG4 [K08342; EC 3.4.22.-]
ATG3 (118699829): ubiquitin-like-conjugating enzyme ATG3 [K08343]
STX17 (118698382): syntaxin 17 [K08491]
SNAP29 (118693036): synaptosomal-associated protein 29 [K08509]
VAMP8 (118695202): vesicle-associated membrane protein 8 [K08512]
YKT6 (118695286): synaptobrevin homolog YKT6 [K08516]
118693024: ubiquitin B/C [K08770]
UBC (118694005): ubiquitin B/C [K08770]
118696097: death-associated protein kinase [K08803; EC 2.7.11.1]
DAPK3 (118697008): death-associated protein kinase [K08803; EC 2.7.11.1]
DAPK1 (118699157): death-associated protein kinase [K08803; EC 2.7.11.1]
ERN2 (118692780): serine/threonine-protein kinase/endoribonuclease IRE1 [K08852; EC 2.7.11.1, 3.1.26.-]
ERN1 (118693699): serine/threonine-protein kinase/endoribonuclease IRE1 [K08852; EC 2.7.11.1, 3.1.26.-]
EIF2AK3 (118686130): eukaryotic translation initiation factor 2-alpha kinase 3 [K08860; EC 2.7.11.1]
MAP1LC3B (118691070): microtubule-associated protein 1 light chain [K10435]
MAP1LC3A (118694504): microtubule-associated protein 1 light chain [K10435]
BIRC6 (118685292): baculoviral IAP repeat-containing protein 6 (apollon) [K10586; EC 2.3.2.23]
HMGB1 (118699999): high mobility group protein B1 [K10802]
SH3GLB1 (118689428): endophilin-B1 [K11248]
TANK (118689079): TRAF family member-associated NF-kappa-B activator [K12650]
SQSTM1 (118692090): sequestosome 1 [K14381]
BNIP3 (118688395): BCL2/adenovirus E1B 19 kDa protein-interacting protein 3 [K15464]
IRS1 (118690192): insulin receptor substrate 1 [K16172]
118698778: Ras-related GTP-binding protein A/B [K16185]
RRAGD (118684788): Ras-related GTP-binding protein C/D [K16186]
RRAGC (118695533): Ras-related GTP-binding protein C/D [K16186]
EIF2AK4 (118687130): eIF-2-alpha kinase GCN2 [K16196; EC 2.7.11.1]
RB1CC1 (118697732): RB1-inducible coiled-coil protein 1 [K17589]
ZFYVE1 (118687945): zinc finger FYVE domain-containing protein 1 [K17603]
IGBP1 (118698888): immunoglobulin-binding protein 1 [K17606]
ATG10 (118699465): ubiquitin-like-conjugating enzyme ATG10 [K17888]
ATG14 (118687373): beclin 1-associated autophagy-related key regulator [K17889]
ATG16L1 (118689996): autophagy-related protein 16-1 [K17890]
ATG2B (118686800): autophagy-related protein 2 [K17906]
ATG9B (118684255): autophagy-related protein 9 [K17907]
ATG9A (118688802): autophagy-related protein 9 [K17907]
WIPI2 (118692425): autophagy-related protein 18 [K17908]
WIPI1 (118693741): autophagy-related protein 18 [K17908]
PRKCQ (118698294): novel protein kinase C theta type [K18052; EC 2.7.11.13]
MTMR3 (118692839): myotubularin-related protein 3/4 [K18082; EC 3.1.3.48, 3.1.3.64, 3.1.3.95]
MTMR4 (118694141): myotubularin-related protein 3/4 [K18082; EC 3.1.3.48, 3.1.3.64, 3.1.3.95]
MTMR14 (118691692): myotubularin-related protein 14 [K18086; EC 3.1.3.64, 3.1.3.95]
RUBCN (118690041): run domain Beclin-1 interacting and cysteine-rich containing protein [K19330]
ATG101 (118697287): autophagy-related protein 101 [K19730]
OPTN (118698050): optineurin [K19946]
VPS11 (118695736): vacuolar protein sorting-associated protein 11 [K20179]
VPS16 (118686532): vacuolar protein sorting-associated protein 16 [K20180]
VPS18 (118687472): vacuolar protein sorting-associated protein 18 [K20181]
VPS33A (118692940): vacuolar protein sorting-associated protein 33A [K20182]
VPS39 (118687316): Vam6/Vps39-like protein vacuolar protein sorting-associated protein 39 [K20183]
VPS41 (118700524): vacuolar protein sorting-associated protein 41 [K20184]
118694404: DEP domain-containing mTOR-interacting protein [K20402]
DEPTOR (118701787): DEP domain-containing mTOR-interacting protein [K20402]
SUPT20H (118684597): transcription factor SPT20 homolog [K21245]
NRBF2 (118688467): nuclear receptor-binding factor 2 [K21246]
TP53INP2 (118694742): tumor protein p53-inducible nuclear protein 2 [K21247]
VMP1 (118694052): vacuole membrane protein 1 [K21248]
UVRAG (118688461): UV radiation resistance-associated gene protein [K21249]
TAX1BP1 (118700719): Tax1-binding protein 1 [K21347]
ULK1 (118692985): serine/threonine-protein kinase ULK1 [K21357; EC 2.7.11.1]
WDFY3 (118686626): WD repeat and FYVE domain-containing protein 3 [K22262]
WDR45B (118693720): WD repeat-containing protein 45 [K22991]
PLEKHM1 (118696770): pleckstrin homology domain-containing family M member 1 [K23282]
C9orf72 (118699113): guanine nucleotide exchange protein C9orf72 [K23609]
WDR41 (118699690): WD repeat-containing protein 41 [K23610]
SMCR8 (118692763): guanine nucleotide exchange protein SMCR8 [K23611]
EPG5 (118699271): ectopic P granules protein 5 [K23883]
GORASP2 (118688921): Golgi reassembly-stacking protein [K26797]
GORASP1 (118697395): Golgi reassembly-stacking protein [K26797]
